Glutamate metabolism in Nitrosovibrio tenuis Nv1
Subsystem of EMBL GEMs Nitrosovibrio tenuis Nv1, a genome-scale metabolic model of Nitrosovibrio tenuis Nv1. It holds 3 reactions and 2 genes.
The model file names no subsystems; reactions are grouped by the subsystem or pathway that their identifiers have in BiGG, VMH, KEGG or MetaCyc, so a group may be only a fragment of its pathway.

- ATP + L-Glutamate + Ammonium -> ADP + L-Glutamine + H+ + Phosphate in the cytosol. Glutamine synthetase (EC 6.3.1.2), encoded by WP_090829370.1.
- L-Glutamate + H2O + NAD+ -> 2-Oxoglutarate + H+ + NADH + Ammonium in the cytosol. Glutamate dehydrogenase  NAD (EC 1.4.1.4), encoded by WP_090826825.1.
- L-Glutamate + H2O + NADP+ <-> 2-Oxoglutarate + H+ + NADPH + Ammonium in the cytosol. Glutamate dehydrogenase (NADP) (EC 1.4.1.4), encoded by WP_090826825.1.

Genes: WP_090829370.1, WP_090826825.1